CDP-diacylglycerol biosynthesis II

Organism: Capsella grandiflora
Source: CgrandifloraCyc enzyme list, placed on PMN pathways by enzyme name (computationally predicted pathway/genome database)

Identifier: PWY0-1319
Pathway class: CDP-diacylglycerol Biosynthesis
Part of: phosphatidylglycerol biosynthesis I (plastidic)
Linked pathways: glycerone phosphate -> glycolysis I (from glucose 6-phosphate); a CDP-diacylglycerol -> cardiolipin biosynthesis I -> phosphatidylserine and phosphatidylethanolamine biosynthesis I
Evidence in the reference record: experimental

Summary (from the reference record of this pathway):
This pathway occurs in the plastid. It supplies CDP-diacylglycerol for phosphatidylglycerol biosynthesis. Plastid envelop and thylakoid membranes are predominated by glycolipids. Phosphatidylglycerol is the the only phospholipid found in chloroplast thylakoids, and is critical for the structural and functional integrity of the thylakoid membranes. Note that this pathway is different from CDP-diacylglycerol biosynthesis I. For the two acyl transfer reactions, the acyl donors are acyl-ACP, not acyl-CoA. In this pathway, phosphatidylglycerol is assembled de novo from the newly synthesized fatty acids (acyl-ACPs) within the plastid. It is also referred as the prokaryotic pathway. In Arabidopsis, this pathway accounts for about 85% of phosphatidylglycerol in the plastid.

Steps:
1. glycerone phosphate + NAD(P)H + H+ => sn-glycerol 3-phosphate + NAD(P)+ (EC 1.1.1.94; GLYC3PDEHYDROGBIOSYN-RXN)
   no enzyme is linked to this step in the database
2. an acyl-[acyl-carrier protein] + sn-glycerol 3-phosphate => a 2-lysophosphatidate + a soluble [acyl-carrier protein] (EC 2.3.1.15; RXN-10462)
   enzyme: acyl-acp:sn-glycerol-3-phosphate 1-O-acyltransferase, encoded by Cagra.1968s0023, Cagra.1968s0101, Cagra.0090s0027, Cagra.1671s0280, Cagra.1655s0027, Cagra.1655s0038, Cagra.3957s0001, Cagra.1261s0029, Cagra.15555s0001, Cagra.2519s0033, Cagra.2117s0053, Cagra.0334s0034
3. a 2-lysophosphatidate + an acyl-[acyl-carrier protein] => a phosphatidate + a soluble [acyl-carrier protein] (EC 2.3.1.51; 1-ACYLGLYCEROL-3-P-ACYLTRANSFER-RXN)
   no enzyme is linked to this step in the database
4. CTP + a phosphatidate + H+ => a CDP-diacylglycerol + diphosphate (EC 2.7.7.41; CDPDIGLYSYN-RXN)
   enzyme: CTP:phosphatidate cytidyltransferase, encoded by Cagra.6011s0008, Cagra.1659s0006, Cagra.0239s0068, Cagra.0077s0005, Cagra.1696s0020, Cagra.4739s0016

Genes (18): Cagra.1968s0023, Cagra.1968s0101, Cagra.0090s0027, Cagra.1671s0280, Cagra.1655s0027, Cagra.1655s0038, Cagra.3957s0001, Cagra.1261s0029, Cagra.15555s0001, Cagra.2519s0033, Cagra.2117s0053, Cagra.0334s0034, Cagra.6011s0008, Cagra.1659s0006, Cagra.0239s0068, Cagra.0077s0005, Cagra.1696s0020, Cagra.4739s0016
